Organism: Methylomonas denitrificans. Proteins placed by automatic annotation (unreviewed entries).

Sub-pathway: 7,8-dihydroneopterin triphosphate from GTP
Step 1 of 1: GTP cyclohydrolase I (EC 3.5.4.16). Genes: folE (JT25_016925, A0A126T7S6)
  GTP + H2O = 7,8-dihydroneopterin 3'-triphosphate + formate + H(+) [RHEA:17473]

Pathway: 7,8-dihydroneopterin triphosphate biosynthesis (cofactor biosynthesis) in Methylomonas denitrificans.
